Phosphatidylethanolamine biosynthesis in Nocardia pseudobrasiliensis

Class: Phospholipid metabolism. Proteins placed by automatic annotation (unreviewed entries).

Sub-pathway: phosphatidylethanolamine from CDP-diacylglycerol
Step 2 of 2: phosphatidylserine decarboxylase (EC 4.1.1.65). Genes: psd (DFR76_11762, A0A370HN33)
  a 1,2-diacyl-sn-glycero-3-phospho-L-serine + H(+) = a 1,2-diacyl-sn-glycero-3-phosphoethanolamine + CO2 [RHEA:20828]
